Organism: Suhomyces tanzawaensis NRRL Y-17324. Proteins placed by automatic annotation (unreviewed entries).

Sub-pathway: D-ribose 5-phosphate from D-ribulose 5-phosphate (non-oxidative stage)
Step 1 of 1: ribose-5-phosphate isomerase (EC 5.3.1.6). Genes: CANTADRAFT_44473 (A0A1E4SPX4)
  aldehydo-D-ribose 5-phosphate = D-ribulose 5-phosphate [RHEA:14657]

Sub-pathway: D-glyceraldehyde 3-phosphate and beta-D-fructose 6-phosphate from D-ribose 5-phosphate and D-xylulose 5-phosphate (non-oxidative stage)
Step 2 of 3: transaldolase (EC 2.2.1.2). Genes: CANTADRAFT_25719 (A0A1E4SK91)
  D-sedoheptulose 7-phosphate + D-glyceraldehyde 3-phosphate = D-erythrose 4-phosphate + beta-D-fructose 6-phosphate [RHEA:17053]

Sub-pathway: D-ribulose 5-phosphate from D-glucose 6-phosphate (oxidative stage)
Step 1 of 3: glucose-6-phosphate dehydrogenase (NADP(+)) (EC 1.1.1.49); glucose-6-phosphate dehydrogenase [NAD(P)(+)] (EC 1.1.1.363). Genes: CANTADRAFT_57445 (A0A1E4SBJ2)
  D-glucose 6-phosphate + NADP(+) = 6-phospho-D-glucono-1,5-lactone + NADPH + H(+) [RHEA:15841]
Step 3 of 3: phosphogluconate dehydrogenase (NADP(+)-dependent, decarboxylating) (EC 1.1.1.44). Genes: CANTADRAFT_263631 (A0A1E4SFQ1)
  6-phospho-D-gluconate + NADP(+) = D-ribulose 5-phosphate + CO2 + NADPH [RHEA:10116]

Sub-pathway: D-xylulose 5-phosphate from D-ribulose 5-phosphate (non-oxidative stage)
Step 1 of 1: ribulose-phosphate 3-epimerase (EC 5.1.3.1). Genes: CANTADRAFT_47350 (A0A1E4SP20)
  D-ribulose 5-phosphate = D-xylulose 5-phosphate [RHEA:13677]

Pathway: pentose phosphate pathway (carbohydrate degradation) in Suhomyces tanzawaensis NRRL Y-17324.
